One subsystem of Path2Models BMID000000141277, a genome-scale metabolic model of Culex quinquefasciatus: 20 reactions and 13 genes.
The model assigns no subsystems; reactions are grouped by the KEGG pathway of their KEGG reaction, so a group may be only a fragment of its pathway. Arrows are two-way because the pipeline did not curate directions.

1. L-tyrosine:2-oxoglutarate aminotransferase, EC 2.6.1.1, 2.6.1.5, 2.6.1.57, 2.6.1.9
   2-oxoglutarate + L-tyrosine zwitterion <=> 3-(4-hydroxyphenyl)pyruvate + L-glutamate  (intracellular)
   Genes: CpipJ_CPIJ003774 or CpipJ_CPIJ006613 or CpipJ_CPIJ007651
   KEGG R00734

2. 4-Hydroxyphenylpyruvate:oxygen oxidoreductase (hydroxylating,decarboxylating), EC 1.13.11.27
   CO(2) + homogentisate <=> 3-(4-hydroxyphenyl)pyruvate + dioxygen  (intracellular)
   Genes: CpipJ_CPIJ004417
   KEGG R02521

3. L-Tyrosine:oxygen oxidoreductase (deaminating), EC 1.4.3.2
   H(+) + H2O + dioxygen + L-tyrosine zwitterion <=> H(+) + NH4(+) + 3-(4-hydroxyphenyl)pyruvate + hydrogen peroxide  (intracellular)
   Genes: CpipJ_CPIJ003774 or CpipJ_CPIJ006613 or CpipJ_CPIJ007651
   KEGG R00729

4. L-tyrosine:pyruvate aminotransferase, EC 2.6.1.58
   pyruvate + L-tyrosine zwitterion <=> 3-(4-hydroxyphenyl)pyruvate + L-alanine zwitterion  (intracellular)
   Genes: CpipJ_CPIJ003774 or CpipJ_CPIJ006613 or CpipJ_CPIJ007651
   KEGG R09254

5. L-Normetanephrine:oxygen oxidoreductase (deaminating) (copper-containing), EC 1.4.3.4
   H2O + dioxygen + L-Normetanephrine <=> NH4(+) + 3-methoxy-4-hydroxyphenylglycolaldehyde + hydrogen peroxide  (intracellular)
   Genes: CpipJ_CPIJ017420
   KEGG R04893

6. L-Metanephrine:oxygen oxidoreductase (deaminating) (flavin-containing), EC 1.4.3.4
   H(+) + H2O + dioxygen + Metanephrine <=> H(+) + 3-methoxy-4-hydroxyphenylglycolaldehyde + hydrogen peroxide + methylammonium  (intracellular)
   Genes: CpipJ_CPIJ017420
   KEGG R04894

7. 4-[(1R)-1-Hydroxy-2-(methylamino)ethyl]-1,2-benzenediol:oxygen oxidoreductase(deaminating)(flavin-containing), EC 1.4.3.4
   H2O + R-adrenaline + dioxygen <=> 3,4-dihydroxymandelaldehyde + hydrogen peroxide + methylammonium  (intracellular)
   Genes: CpipJ_CPIJ017420
   KEGG R02919

8. 4-[(1R)-2-Amino-1-hydroxyethyl]-1,2-benzenediol:oxygen oxidoreductase(deaminating)(flavin-containing), EC 1.4.3.4
   H(+) + H2O + dioxygen + noradrenaline <=> H(+) + NH4(+) + 3,4-dihydroxymandelaldehyde + hydrogen peroxide  (intracellular)
   Genes: CpipJ_CPIJ017420
   KEGG R02532

9. 3,4-dihydroxyphenylethyleneglycol:NAD+ oxidoreductase, EC 1.1.1.1
   3,4-dihydroxyphenylethyleneglycol + NAD(+) <=> H(+) + NADH(2-) + 3,4-dihydroxymandelaldehyde  (intracellular)
   Genes: CpipJ_CPIJ008783
   KEGG R04880

10. 4-(2-Aminoethyl)-1,2-benzenediol:oxygen oxidoreductase(deaminating)(flavin-containing), EC 1.4.3.21, 1.4.3.4, 1.4.3.6, 1.4.9.2
   H2O + dopamine + dioxygen <=> 3,4-dihydroxyphenylacetaldehyde + NH4(+) + hydrogen peroxide  (intracellular)
   Genes: CpipJ_CPIJ017420
   KEGG R04300

11. 3-Methoxytyramine:oxygen oxidoreductase (deaminating) (copper-containing), EC 1.4.3.4
   H2O + 3-methoxytyramine + dioxygen <=> NH4(+) + hydrogen peroxide + (4-hydroxy-3-methoxyphenyl)acetaldehyde  (intracellular)
   Genes: CpipJ_CPIJ017420
   KEGG R04890

12. Tyramine:oxygen oxidoreductase(deaminating)(flavin-containing), EC 1.4.3.21, 1.4.3.22, 1.4.3.4, 1.4.3.6, 1.4.9.2
   H2O + dioxygen + tyramine <=> NH4(+) + hydrogen peroxide + (4-hydroxyphenyl)acetaldehyde  (intracellular)
   Genes: CpipJ_CPIJ017420
   KEGG R02382

13. 3,4-dihydroxyphenetylamine,ascorbate:oxygen oxidoreductase (beta-hydroxylating), EC 1.14.17.1
   H(+) + H2O + L-dehydroascorbate + noradrenaline <=> ascorbate + dopamine + dioxygen  (intracellular)
   Genes: CpipJ_CPIJ019622
   KEGG R02535

14. 3,4-Dihydroxy-L-phenylalanine carboxy-lyase, EC 4.1.1.25, 4.1.1.28
   H(+) + L-dopa zwitterion <=> CO(2) + dopamine  (intracellular)
   Genes: CpipJ_CPIJ010568 or CpipJ_CPIJ013307
   KEGG R02080

15. L-tyrosine carboxy-lyase (tyramine-forming), EC 4.1.1.25, 4.1.1.28
   H(+) + L-tyrosine zwitterion <=> CO(2) + tyramine  (intracellular)
   Genes: CpipJ_CPIJ010568 or CpipJ_CPIJ013307
   KEGG R00736

16. Homogentisate:oxygen 1,2-oxidoreductase (decyclizing), EC 1.13.11.5
   H(+) + 4-maleylacetoacetate <=> homogentisate + dioxygen  (intracellular)
   Genes: CpipJ_CPIJ000377
   KEGG R02519

17. L-Tyrosine,tetrahydrobiopterin:oxygen oxidoreductase (3-hydroxylating), EC 1.14.16.2
   5,6,7,8-tetrahydrobiopterin + dioxygen + L-tyrosine zwitterion <=> H2O + D-erythro-7,8-dihydrobiopterin + L-dopa zwitterion  (intracellular)
   Genes: CpipJ_CPIJ014156
   KEGG R01815

18. 1,2-Benzenediol:oxygen oxidoreductase, EC 1.10.3.1, 1.14.18.1
   dioxygen + 2 L-tyrosine zwitterion <=> 2 L-dopa zwitterion  (intracellular)
   Genes: CpipJ_CPIJ014156
   KEGG R00031, R00731

19. R03943, EC 2.1.1.-
   H(+) + S-adenosyl-L-homocysteine + Hordenine <=> S-adenosyl-L-methionine + N-methyltyraminium  (intracellular)
   Genes: CpipJ_CPIJ016651
   KEGG R03943

20. 4-fumarylacetoacetate fumarylhydrolase, EC 3.7.1.2
   H2O + 4-fumarylacetoacetate(2-) <=> H(+) + acetoacetate + fumarate(2-)  (intracellular)
   Genes: CpipJ_CPIJ018102
   KEGG R01364

Genes: CpipJ_CPIJ004417, CpipJ_CPIJ003774, CpipJ_CPIJ006613, CpipJ_CPIJ007651, CpipJ_CPIJ017420, CpipJ_CPIJ008783, CpipJ_CPIJ019622, CpipJ_CPIJ010568, CpipJ_CPIJ013307, CpipJ_CPIJ000377, CpipJ_CPIJ014156, CpipJ_CPIJ016651, CpipJ_CPIJ018102

Subsystem: Tyrosine metabolism